Response to heavy metals

Organism: Galdieria sulphuraria
Source: Plant Reactome R-GSU-9618278; GO: response to abiotic stimulus (GO:0009628)

Inferred computationally, by protein orthology, from the curated rice pathway; names of forms and residue numbers follow that pathway's proteins.

Parent pathway: Responses to stimuli: abiotic stimuli and stresses
Contains the pathways:
- Arsenic uptake and detoxification
- Response to Aluminum stress

Members (sub-pathways included) (8): Gasu_05950, Gasu_06870, Gasu_23540, Gasu_26760, Gasu_28670, Gasu_42700, Gasu_50620, Gasu_60500